Pathway: Protein export - Xiphias gladius (swordfish)
KEGG pathway xgl03060
Organism: Xiphias gladius (swordfish) (Eukaryotes > Animals > Fishes > other Teleostei)
Genes are placed on KEGG's reference pathway by orthology. The organism may not use every step.
Class: Genetic Information Processing > Folding, sorting and degradation

[Genes]
- get3 (120800843): arsenite/tail-anchored protein-transporting ATPase [K01551; EC 7.3.2.7, 7.3.-.-]
- srp14 (120795921): signal recognition particle subunit SRP14 [K03104]
- srp19 (120804826): signal recognition particle subunit SRP19 [K03105]
- srp54 (120795794): signal recognition particle subunit SRP54 [K03106; EC 3.6.5.4]
- srp72 (120785268): signal recognition particle subunit SRP72 [K03108]
- srp9 (120788748): signal recognition particle subunit SRP9 [K03109]
- oxa1l (120797601): YidC/Oxa1 family membrane protein insertase [K03217]
- sec61g (120789705): protein transport protein SEC61 subunit gamma and related proteins [K07342]
- sec61b (120784288): protein transport protein SEC61 subunit beta [K09481]
- hspa5 (120806090): endoplasmic reticulum chaperone BiP [K09490; EC 5.6.1.10]
- sec63 (120788802): translocation protein SEC63 [K09540]
- immp1l (120793773): mitochondrial inner membrane protease subunit 1 [K09647; EC 3.4.21.-]
- immp2l (120793233): mitochondrial inner membrane protease subunit 2 [K09648; EC 3.4.21.-]
- 120783189: protein transport protein SEC61 subunit alpha [K10956]
- sec61a1a (120783221): protein transport protein SEC61 subunit alpha [K10956]
- srprb (120791965): signal recognition particle receptor subunit beta [K12272]
- sec62 (120799133): translocation protein SEC62 [K12275]
- spcs1 (120807306): signal peptidase complex subunit 1 [K12946; EC 3.4.-.-]
- spcs2 (120791642): signal peptidase complex subunit 2 [K12947; EC 3.4.-.-]
- spcs3 (120800017): signal peptidase complex subunit 3 [K12948; EC 3.4.-.-]
- sec11a (120796207): signal peptidase I [K13280; EC 3.4.21.89]
- srpra (120792284): signal recognition particle receptor subunit alpha [K13431]
- sgta (120790958): small glutamine-rich tetratricopeptide repeat-containing protein alpha [K16365]
- get1 (120792026): tail-anchored protein insertion receptor [K22384]
- get4 (120794530): Golgi to ER traffic protein 4 homolog [K23387]
- ubl4a (120805226): ubiquitin-like protein 4A [K23388]
- bag6 (120783861): large proline-rich protein BAG6 isoform X1 [K23390]
- bag6l (120786371): large proline-rich protein BAG6 [K23390]
- tmem208 (120787375): SRP-independent targeting protein 2 [K27164]
